LPS core biosynthesis in Sulfitobacter marinus

Class: Bacterial outer membrane biogenesis. Proteins placed by automatic annotation (unreviewed entries).

Member: lipid IVA 3-deoxy-D-manno-octulosonic acid transferase (EC 2.4.99.12). Genes: SAMN04488040_1767 (A0A1I6S721), SAMN04488040_2297 (A0A1I6TJK8)
  lipid IVA (E. coli) + CMP-3-deoxy-beta-D-manno-octulosonate = alpha-Kdo-(2->6)-lipid IVA (E. coli) + CMP + H(+) [RHEA:28066]
